MapMan bin: Protein homeostasis > autophagy > phagophore expansion > ATG8-binding cargo receptor activities > cargo receptor protein (NBR1)
Species: Olea europaea
Database: MapMan bin assignment (PLAZA 5.0)
Identifier: 19.3.3.1.2
Parent bin: Protein homeostasis > autophagy > phagophore expansion > ATG8-binding cargo receptor activities

Genes assigned to this bin (3):
- Oeu040857.2
- Oeu023452.2
- Oeu020884.3
